Central Metabolism in Deinococcus proteolyticus MRP
Subsystem of EMBL GEMs Deinococcus proteolyticus MRP, a genome-scale metabolic model of Deinococcus proteolyticus MRP. It holds 4 reactions and 4 genes.
The model file names no subsystems; reactions are grouped by the subsystem or pathway that their identifiers have in BiGG, VMH, KEGG or MetaCyc, so a group may be only a fragment of its pathway.

1. Glycerol-3-phosphate dehydrogenase (FAD) (G3PD), EC 1.1.99.5
   FAD + Glycerol 3-phosphate => Dihydroxyacetone phosphate + FADH2  (cytosol)
   Genes: WP_013614867.1

2. Isobutyryl-CoA mutase (IBTMr), EC 5.4.99.13
   Butanoyl-CoA <=> Isobutyryl-CoA  (cytosol)

3. Inositol 2-dehydrogenase (INS2D), EC 1.1.1.18
   Myo-Inositol + NAD+ => H+ + NADH + 2-Inosose  (cytosol)
   Genes: WP_013615483.1

4. 3-oxoacid CoA-transferase (Succinyl-CoA: acetoacetate) (OCOAT1), EC 2.8.3.5
   Acetoacetate + Succinyl-CoA => Acetoacetyl-CoA + Succinate  (cytosol)
   Genes: WP_013614978.1 or (WP_013614977.1 and WP_013614978.1)

Genes: WP_013614867.1, WP_013615483.1, WP_013614978.1, WP_013614977.1